Organism: Ovis aries

Ligands in cell-cell communication lists:
ENSOARG00020025007: listed by ConnectomeDB2025; inferred from the human pair; PMID 11485994
GDF11: listed by ConnectomeDB2025; inferred from the human pair; PMID 16845371
INHBA (Inhibin beta A chain): listed by ConnectomeDB2025; inferred from the human pair; PMID 15196700
INHBB: listed by ConnectomeDB2025; inferred from the human pair; PMID 15196700
INHBC: listed by ConnectomeDB2025; inferred from the human pair; PMID 35736809, 39283655
INHBE: listed by ConnectomeDB2025; inferred from the human pair; PMID 37523551, 38533769
NODAL: listed by ConnectomeDB2025; inferred from the human pair; PMID 11485994, 12606401

Receptor: ACVR1C